4-aminobutanoate degradation in Aureobasidium subglaciale EXF-2481

Class: Amino-acid degradation. Proteins placed by automatic annotation (unreviewed entries).

Member: succinate-semialdehyde dehydrogenase (NAD(+)) (EC 1.2.1.24); succinate-semialdehyde dehydrogenase [NAD(P)(+)] (EC 1.2.1.16); succinate-semialdehyde dehydrogenase (NADP(+)) (EC 1.2.1.79). Genes: AUEXF2481DRAFT_46117 (A0A074ZJ13)
  succinate semialdehyde + NAD(+) + H2O = succinate + NADH + 2 H(+) [RHEA:13217]
  succinate semialdehyde + NADP(+) + H2O = succinate + NADPH + 2 H(+) [RHEA:13213]
